Pathway: Oxidative phosphorylation - Mycoplasmopsis bovigenitalium
KEGG pathway mbov00190
Organism: Mycoplasmopsis bovigenitalium (Prokaryotes > Bacteria > Mycoplasmatota > Mycoplasmopsis)
Genes are placed on KEGG's reference pathway by orthology. The organism may not use every step.
Class: Metabolism > Energy metabolism

## Genes
MBVG596_0099: ATP synthase subunit alpha [K02111; EC 7.1.2.2, 7.2.2.1]
MBVG596_0868: F0F2 ATP synthase subunit alpha [K02111; EC 7.1.2.2, 7.2.2.1]
MBVG596_0104: ATP synthase subunit beta [K02112; EC 7.1.2.2, 7.2.2.1]
MBVG596_0867: F0F1 ATP synthase subunit beta [K02112; EC 7.1.2.2, 7.2.2.1]
MBVG596_0102: ATP synthase F1 subunit gamma [K02115]
MBVG596_0097: ATP synthase subunit delta [K02113]
MBVG596_0105: ATP synthase subunit epsilon [K02114]
MBVG596_0094: F0F1 ATP synthase subunit A [K02108]
MBVG596_0096: ATP synthase F0 subunit B [K02109]
MBVG596_0675: inorganic pyrophosphatase [K01507; EC 3.6.1.1]
